One subsystem of EMBL GEMs Flavobacterium beibuense F44 8, a genome-scale metabolic model of Flavobacterium beibuense F44 8: 4 reactions and 2 genes.
The model file names no subsystems; reactions are grouped by the subsystem or pathway that their identifiers have in BiGG, VMH, KEGG or MetaCyc, so a group may be only a fragment of its pathway.

- ATP + CoA + 4 H+ + Benzoate => AMP + Diphosphate + Benzoyl-CoA in the cytosol. Benzoate CoA ligase (EC 6.2.1.25), encoded by WP_035130996.1.
- 4 H+ + Succinyl-CoA + Benzoate <=> Succinate + Benzoyl-CoA in the cytosol. Succinyl:benzoate CoA transferase, encoded by WP_035135020.1.
- 4-Hydroxybenzoate + Succinyl-CoA <=> Succinate + 4 hydroxybenoyl CoA in the cytosol. Succinyl:4-hydroxybenzoate CoA transferase, encoded by WP_035135020.1.
- 4-Hydroxybenzoate + ATP + CoA => AMP + Diphosphate + 4 hydroxybenoyl CoA in the cytosol. 4-hydroxybenzoate--coenzyme A ligase (EC 6.2.1.27), encoded by WP_035130996.1.

Subsystem: Aromatic Compound degradation